Solute transport > carrier-mediated transport > DMT superfamily > NST-TPT group > nucleotide sugar transporter (UUAT)
Calamus simplicifolius, MapMan bin assignment (PLAZA 5.0)

Identifier: 24.2.1.1.11
Parent bin: Solute transport > carrier-mediated transport > DMT superfamily > NST-TPT group

Genes assigned to this bin (5):
CALSI_Maker00042194 CALSI_Maker00040091 CALSI_Maker00038686 CALSI_Maker00046031 CALSI_Maker00007637
